Organism: Brassica rapa
Source: MapMan bin assignment (PLAZA 5.0)

Genes assigned to this bin (2):
- BraA01t03487Z
- BraA03t13356Z

MapMan bin: Nucleotide metabolism > purines > ribonucleotide (RN) anabolism > N-succinyl 5-aminoimidazole-4-carboxamide RN synthase
Identifier: 6.1.1.7
Parent bin: Nucleotide metabolism > purines > ribonucleotide (RN) anabolism
